Molybdopterin biosynthesis in Laceyella sacchari FBKL4.010

Genome GCA_002893785.1 (Bacilli); 1 of 12 orthologous groups present.

- ThiF, Molybdopterin biosynthesis adenylyltransferase (COG0476; EC 2.7.7.80): C1X05_01805 (AUS10321.1, 342 aa)
Not found in this genome: ModA (COG0725), ModB (COG4149), ModC (COG4148), MoaA (COG2896), MoaC (COG0315), MoaE (COG0314), MoaD (COG1977), MobA (COG0746), MobB (COG1763), MoeA (COG0303), MoaB (COG0521)
